Organism: Protopolystoma xenopodis. Proteins placed by automatic annotation (unreviewed entries).

Sub-pathway: IMP from hypoxanthine
Step 1 of 1: hypoxanthine phosphoribosyltransferase (EC 2.4.2.8). Genes: PXEA_LOCUS7150 (A0A448WK77)
  IMP + diphosphate = hypoxanthine + 5-phospho-alpha-D-ribose 1-diphosphate [RHEA:17973]

Not placed at a step:
Other members. Genes: PXEA_LOCUS9384 (A0A448WN45)

Pathway: IMP biosynthesis via salvage pathway (purine metabolism) in Protopolystoma xenopodis.
